[NiFe] hydrogenase maturation in Francisella frigiditurris

Class: Protein modification. Proteins placed by automatic annotation (unreviewed entries).

Member. Genes: hypF (KX01_352, A0A1J0KTH5)
  C-terminal L-cysteinyl-[HypE protein] + carbamoyl phosphate + ATP + H2O = C-terminal S-carboxamide-L-cysteinyl-[HypE protein] + AMP + phosphate + diphosphate + H(+) [RHEA:55636]
